Organism: Manihot esculenta
Source: MapMan bin assignment (MapMan store resource 540)

Writer component BMI1 (5):
- LOC110612293 (E3 ubiquitin protein ligase DRIP2)
- LOC110615927 (E3 ubiquitin protein ligase DRIP2)
- LOC110620167 (E3 ubiquitin protein ligase DRIP2)
- LOC110620840 (E3 ubiquitin protein ligase DRIP2)
- LOC110622822 (E3 ubiquitin protein ligase DRIP2)

Writer component RING1 (2):
LOC110628652, manes.13g145900

LHP1 activity (4):
- LOC110605874 (BTB/POZ domain-containing protein At4g08455)
- LOC110616855 (WD repeat and HMG-box DNA-binding protein 1)
- LOC110621073 (chromo domain-containing protein LHP1)
- LOC110623398 (chromo domain-containing protein LHP1)

MapMan bin: Chromatin organisation > post-translational histone modification > PRC1 bifunctional histone ubiquitination and methylation reader complex > core components
Identifier: 12.3.4.1
Parent bin: Chromatin organisation > post-translational histone modification > PRC1 bifunctional histone ubiquitination and methylation reader complex
Child terms with annotated genes: Chromatin organisation > post-translational histone modification > PRC1 bifunctional histone ubiquitination and methylation reader complex > core components > modification writer component BMI1 (5); Chromatin organisation > post-translational histone modification > PRC1 bifunctional histone ubiquitination and methylation reader complex > core components > modification writer component RING1 (2); Chromatin organisation > post-translational histone modification > PRC1 bifunctional histone ubiquitination and methylation reader complex > core components > LHP1 modification reader activity (4)
